A KEGG organism pathway
Organism: Paenibacillus kribbensis (Prokaryotes > Bacteria > Bacilli > Paenibacillus)
Derived from the reference map by orthology, which does not show that the pathway is active here.

Reactions:
  L-Glutamate => L-Glutamyl 5-phosphate. ATP + L-Glutamate <=> ADP + L-Glutamyl 5-phosphate (R00239, EC 2.7.2.11). Catalysed by glutamate 5-kinase: B4V02_10825.
  L-Glutamyl 5-phosphate => L-Glutamate 5-semialdehyde. L-Glutamate 5-semialdehyde + Orthophosphate + NADP+ <=> L-Glutamyl 5-phosphate + NADPH + H+ (R03313, EC 1.2.1.41). Catalysed by glutamate-5-semialdehyde dehydrogenase: B4V02_10820.

This pathway is Carbapenem biosynthesis - Paenibacillus kribbensis.
KEGG pathway pkb00332
Class: Metabolism > Biosynthesis of other secondary metabolites

Carbapenems are broad-spectrum beta-lactam antibiotics, which are often considered as the antibiotics of last resort. A naturally occurring carbapenem, thienamycin, was first discovered in Streptomyces cattleya. This diagram shows how a simple carbapenem, carbapenem-3-carboxylate, is synthesized from malonyl-CoA and pyrroline-5-carboxylate. For structurally complex carbapenems, such as thienamycin, olivanic acid, epi-thienamycin and carbapenems of the OA-6129 group, uncertainty remains about the mechanism and timing for the inversion of the C-5 carbapenam bridgehead, the desaturation of the C-2/C-3 bond and the attachment of the C-2 and C-6 side chains.
